DNA replication in Phocicoccus pinnipedialis

Class: Genetic information processing. Proteins placed by automatic annotation (unreviewed entries).

Member: ribonucleoside-diphosphate reductase (EC 1.17.4.1). Genes: nrdF (JEOPIN946_00073, A0A6V7R058), nrdE2 (JEOPIN946_00072, A0A6V7R0U0)
  a 2'-deoxyribonucleoside 5'-diphosphate + [thioredoxin]-disulfide + H2O = a ribonucleoside 5'-diphosphate + [thioredoxin]-dithiol [RHEA:23252]
